Heme O biosynthesis in Bordetella pertussis 18323

Class: Porphyrin-containing compound metabolism. Proteins placed by automatic annotation (unreviewed entries).

Sub-pathway: heme O from protoheme
Step 1 of 1: heme o synthase (EC 2.5.1.141). Genes: ctaB (BN118_3533, A0A0T7CTJ6)
  heme b + (2E,6E)-farnesyl diphosphate + H2O = Fe(II)-heme o + diphosphate [RHEA:28070]
